Organism: Rattus norvegicus (translated from human by orthology)
Evidence: text mining, prediction, high-throughput screens or automatic expansion of pathway diagrams; not curated as such by hand

Text-mined or predicted regulation:
1. Transcription factors without a cited paper, each regulates transcription of [this gene product]: A0A8I5ZMQ8, Gata3, Hnf4a, Mitf, Prdm14, Tfap2c [PAZAR, DoRothEA confidence D]; A6JXS1 [ReMap, DoRothEA confidence D]; Bdp1, Gtf2b [ENCODE-proximal]; Foxa1 [HOCOMOCO, PAZAR, DoRothEA confidence C]; Prdm1 [ENCODE-proximal, ReMap, DoRothEA confidence D]

Target: Slc7a2
Identifier: B5D5N9
Protein name: Cationic amino acid transporter 2